Pathway: Aminobenzoate degradation - Chloracidobacterium sp. MS 40/45
KEGG pathway chlo00627
Organism: Chloracidobacterium sp. MS 40/45 (Prokaryotes > Bacteria > Acidobacteriota > Chloracidobacterium)
Projected from a reference pathway through KEGG orthologs, so not all of it need apply to this organism.
Class: Metabolism > Xenobiotics biodegradation and metabolism

## Reactions
Benzoyl phosphate => Benzoate. Benzoyl phosphate + H2O <=> Benzoate + Orthophosphate (R01421, EC 3.6.1.7). Catalysed by acylphosphatase: J8C02_13535.
Phenol => 4-Hydroxybenzoate. 4-Hydroxybenzoate <=> Phenol + CO2 (R01238, EC 4.1.1.61). Catalysed by flavin prenyltransferase: J8C02_08430.
